L-valine degradation in Glycocaulis alkaliphilus

Class: Amino-acid degradation. Proteins placed by automatic annotation (unreviewed entries).

Member: 3-hydroxyisobutyrate dehydrogenase (EC 1.1.1.31). Genes: X907_1672 (A0A3T0E9U6)
  3-hydroxy-2-methylpropanoate + NAD(+) = 2-methyl-3-oxopropanoate + NADH + H(+) [RHEA:17681]
